Organism: Lawsonella clevelandensis. Proteins placed by automatic annotation (unreviewed entries).

Sub-pathway: adenosylcobalamin from cob(II)yrinate a,c-diamide
Step 7 of 7: adenosylcobinamide-GDP ribazoletransferase (EC 2.7.8.26). Genes: cobS (LC603019_01532, A0A0M4M014)
  alpha-ribazole + adenosylcob(III)inamide-GDP = adenosylcob(III)alamin + GMP + H(+) [RHEA:16049]
  alpha-ribazole 5'-phosphate + adenosylcob(III)inamide-GDP = adenosylcob(III)alamin 5'-phosphate + GMP + H(+) [RHEA:23560]

Not placed at a step:
Other members. Genes: cobIJ (LC603019_00020, A0A5E3ZUT1), cobH (LC603019_00019, A0A5E3ZV17), cobQ_1 (LC603019_00230, A0A5E3ZWA8), LC603019_01534 (A0A5E3ZYS6), cobD (LC603019_01483, A0A5E3ZZ17)

Pathway: adenosylcobalamin biosynthesis (cofactor biosynthesis) in Lawsonella clevelandensis.
